Organism: Coffea canephora
Source: MapMan bin assignment (PLAZA 5.0)

Subgroup 1 (1):
Cc07_g11650

Subgroup 2 (1):
Cc04_g07300

Subgroup 3 (2):
Cc06_g10340, Cc06_g10330

Subgroup 4 (1):
Cc04_g06380

Subgroup 5 (1):
Cc02_g38690

Subgroup 6 (1):
Cc04_g03000

Subgroup 7 (1):
Cc08_g15080

MapMan bin: Vesicle trafficking > post-Golgi trafficking > vesicle tethering > Golgin-mediated tethering
Identifier: 22.3.4.10
Parent bin: Vesicle trafficking > post-Golgi trafficking > vesicle tethering
Child terms with annotated genes: Vesicle trafficking > post-Golgi trafficking > vesicle tethering > Golgin-mediated tethering > golgin (GRIP) (1); Vesicle trafficking > post-Golgi trafficking > vesicle tethering > Golgin-mediated tethering > golgin (CASP) (1); Vesicle trafficking > post-Golgi trafficking > vesicle tethering > Golgin-mediated tethering > golgin (GC1) (2); Vesicle trafficking > post-Golgi trafficking > vesicle tethering > Golgin-mediated tethering > golgin (GC2) (1); Vesicle trafficking > post-Golgi trafficking > vesicle tethering > Golgin-mediated tethering > golgin (GC3/GC4) (1); Vesicle trafficking > post-Golgi trafficking > vesicle tethering > Golgin-mediated tethering > golgin (GC5/TMF) (1); Vesicle trafficking > post-Golgi trafficking > vesicle tethering > Golgin-mediated tethering > golgin (GC6) (1)
